Sulfate assimilation in Botrytis tulipae

Class: Sulfur metabolism. Proteins placed by automatic annotation (unreviewed entries).

Member: adenylyl-sulfate kinase (EC 2.7.1.25); sulfate adenylyltransferase (EC 2.7.7.4). Genes: MET3 (BTUL_0160g00160, A0A4Z1EEG6)
  adenosine 5'-phosphosulfate + ATP = 3'-phosphoadenylyl sulfate + ADP + H(+) [RHEA:24152]
  sulfate + ATP + H(+) = adenosine 5'-phosphosulfate + diphosphate [RHEA:18133]
